Organism: Zophobihabitans entericus. Proteins placed by automatic annotation (unreviewed entries).

Member: anhydro-N-acetylmuramic acid kinase (EC 2.7.1.170). Genes: anmK (IPMB12_00030, A0A6G9I8P1)
  1,6-anhydro-N-acetyl-beta-muramate + ATP + H2O = N-acetyl-D-muramate 6-phosphate + ADP + H(+) [RHEA:24952]
Member: N-acetylmuramic acid 6-phosphate etherase (EC 4.2.1.126). Genes: murQ (IPMB12_00035, A0A6G9I9F6)
  N-acetyl-D-muramate 6-phosphate + H2O = N-acetyl-D-glucosamine 6-phosphate + (R)-lactate [RHEA:26410]

Pathway: 1,6-anhydro-N-acetylmuramate degradation (amino-sugar metabolism) in Zophobihabitans entericus.
